# Protein biosynthesis > ribosome biogenesis > large ribosomal subunit (LSU) > LSU proteome > component RPL7

Organism: Calamus simplicifolius
Source: MapMan bin assignment (PLAZA 5.0)

Genes assigned to this bin (4):
CALSI_Maker00000543, CALSI_Maker00001366, CALSI_Maker00022849, CALSI_Maker00034531

Identifier: 17.1.2.1.5
Parent bin: Protein biosynthesis > ribosome biogenesis > large ribosomal subunit (LSU) > LSU proteome
